Fatty acid biosynthesis in Enterococcus phoeniculicola ATCC BAA-412

Class: Lipid metabolism. Proteins placed by automatic annotation (unreviewed entries).

Member: beta-ketoacyl-[acyl-carrier-protein] synthase III (EC 2.3.1.180). Genes: fabH (UC3_00576, R3U2H4)
  malonyl-[ACP] + acetyl-CoA + H(+) = 3-oxobutanoyl-[ACP] + CO2 + CoA [RHEA:12080]
Member: 3-oxoacyl-[acyl-carrier-protein] reductase (EC 1.1.1.100). Genes: UC3_00579 (R3WIC2)
  a (3R)-hydroxyacyl-[ACP] + NADP(+) = a 3-oxoacyl-[ACP] + NADPH + H(+) [RHEA:17397]
Member: beta-ketoacyl-[acyl-carrier-protein] synthase I (EC 2.3.1.41); beta-ketoacyl-[acyl-carrier-protein] synthase II (EC 2.3.1.179). Genes: UC3_00580 (R3WJG1)
  a fatty acyl-[ACP] + malonyl-[ACP] + H(+) = a 3-oxoacyl-[ACP] + holo-[ACP] + CO2 [RHEA:22836]
  (9Z)-hexadecenoyl-[ACP] + malonyl-[ACP] + H(+) = 3-oxo-(11Z)-octadecenoyl-[ACP] + holo-[ACP] + CO2 [RHEA:55040]
Other members. Genes: acpP (UC3_01319, R3TV08), acpP (UC3_00577, R3U151), UC3_00581 (R3U2H9)
